IMP biosynthesis via salvage pathway in Dissostichus mawsoni

Class: Purine metabolism. Proteins placed by automatic annotation (unreviewed entries).

Sub-pathway: IMP from AMP
Step 1 of 1: AMP deaminase (EC 3.5.4.6). Genes: F7725_026331 (A0A7J5X6P9), F7725_000597 (A0A7J5ZEU4), F7725_000333 (A0A7J5ZI55)
  AMP + H2O + H(+) = IMP + NH4(+) [RHEA:14777]

Sub-pathway: IMP from hypoxanthine
Step 1 of 1: hypoxanthine phosphoribosyltransferase (EC 2.4.2.8). Genes: F7725_009778 (A0A7J5XLY0)
  IMP + diphosphate = hypoxanthine + 5-phospho-alpha-D-ribose 1-diphosphate [RHEA:17973]
  GMP + diphosphate = guanine + 5-phospho-alpha-D-ribose 1-diphosphate [RHEA:25424]

Not placed at a step:
Other members. Genes: F7725_023274 (A0A7J5Z2E5), F7725_017089 (A0A7J5Z464)
